Organism: Paenibacillus amylolyticus. Proteins placed by automatic annotation (unreviewed entries).

Member: acyl phosphate:glycerol-3-phosphate acyltransferase (EC 2.3.1.275). Genes: plsY (EC604_20765, A0A5M9WY14)
  an acyl phosphate + sn-glycerol 3-phosphate = a 1-acyl-sn-glycero-3-phosphate + phosphate [RHEA:34075]
Member: phosphate acyltransferase (EC 2.3.1.274). Genes: plsX (EC604_12100, A0A5M9WSZ2)
  a fatty acyl-[ACP] + phosphate = an acyl phosphate + holo-[ACP] [RHEA:42292]

Pathway: phospholipid metabolism (lipid metabolism) in Paenibacillus amylolyticus.
